Organism: Xenorhabdus miraniensis. Proteins placed by automatic annotation (unreviewed entries).

Sub-pathway: AMP from ADP
Step 1 of 1: adenylate kinase (EC 2.7.4.3). Genes: adk (Xmir_02854, A0A2D0JNC7)
  AMP + ATP = 2 ADP [RHEA:12973]

Sub-pathway: AMP from adenine
Step 1 of 1: adenine phosphoribosyltransferase (EC 2.4.2.7). Genes: apt (Xmir_02859, A0A2D0JNP3)
  AMP + diphosphate = 5-phospho-alpha-D-ribose 1-diphosphate + adenine [RHEA:16609]

Pathway: AMP biosynthesis via salvage pathway (purine metabolism) in Xenorhabdus miraniensis.
